4 hydroxyphenylacetate catabolism in Bradyrhizobium lablabi GAS522
Subsystem of EMBL GEMs Bradyrhizobium lablabi GAS522, a genome-scale metabolic model of Bradyrhizobium lablabi GAS522. It holds 8 reactions and 6 genes.
The model file names no subsystems; reactions are grouped by the subsystem or pathway that their identifiers have in BiGG, VMH, KEGG or MetaCyc, so a group may be only a fragment of its pathway.

1. 4 hydroxyphenylacetate 3 monooxygenase FADH2, EC 1.14.14.9
   Flavin adenine dinucleotide reduced + O2 + 4-Hydroxyphenylacetate → Flavin adenine dinucleotide oxidized + H2O + 3-4-Dihydroxyphenylacetate  (cytosol)
   Genes: WP_074815933.1

2. 3 4 dihydroxyphenylacetate 2 3 dioxygenase, EC 1.13.11.15
   O2 + 3-4-Dihydroxyphenylacetate → H+ + 2-Hydroxy-5-carboxymethylmuconate-Semialdehyde  (cytosol)

3. 4 carboxy 2 hydroxymuconate 6 semialdehyde dehydrogenase, EC 1.2.1.60
   H2O + Nicotinamide adenine dinucleotide + 2-Hydroxy-5-carboxymethylmuconate-Semialdehyde → 2 H+ + Nicotinamide adenine dinucleotide - reduced + 5-Carboxymethyl-2-hydroxymuconate  (cytosol)
   Genes: WP_074826692.1

4. 5 carboxymethyl 2 hydroxymuconate delta isomerase, EC 5.3.3.10
   5-Carboxymethyl-2-hydroxymuconate → 5-Carboxy-2-oxohept-3-enedioate  (cytosol)
   Genes: WP_074826695.1

5. 5 carboxy 2 oxohept 3 enedioate decarboxylation
   H+ + 5-Carboxy-2-oxohept-3-enedioate → CO2 + 2-Hydroxyhepta-2-4-dienedioate  (cytosol)
   Genes: WP_074823278.1

6. 2hh24dd hydratase
   H2O + 2-Hydroxyhepta-2-4-dienedioate → 4-Hydroxy-2-ketopimelate  (cytosol)
   Genes: WP_074826699.1

7. 4h2kpi Lyase, EC 4.1.2.52
   4-Hydroxy-2-ketopimelate → Pyruvate + Succinic semialdehyde  (cytosol)
   Genes: WP_074826716.1

8. 4 hydroxyphenylacetate 3 monooxygenase nadh, EC 1.14.14.9
   H+ + Nicotinamide adenine dinucleotide - reduced + O2 + 4-Hydroxyphenylacetate → H2O + Nicotinamide adenine dinucleotide + 3-4-Dihydroxyphenylacetate  (cytosol)
   Genes: WP_074815933.1